# Phytohormone action > brassinosteroid > perception and signal transduction > receptor complex > receptor protein kinase (BRI/BRL)

Organism: Panicum hallii
Source: MapMan bin assignment (PLAZA 5.0)

Genes assigned to this bin (3):
- Pahal.5G180300
- Pahal.6G146900
- Pahal.9G353700

Identifier: 11.3.2.1.1
Parent bin: Phytohormone action > brassinosteroid > perception and signal transduction > receptor complex
